# Bacterial secretion system - Corynebacterium xerosis
KEGG pathway cxe03070
Organism: Corynebacterium xerosis (Prokaryotes > Bacteria > Actinomycetota > Corynebacterium)
Derived from the reference map by orthology, which does not show that the pathway is active here.
Only part of this genome's gene assignments is listed here.
Class: Environmental Information Processing > Membrane transport

Genes:
- secA (FOB82_08130): preprotein translocase subunit SecA [K03070; EC 7.4.2.8]
- secA2 (FOB82_12750): preprotein translocase subunit SecA [K03070; EC 7.4.2.8]
- secD (FOB82_11755): preprotein translocase subunit SecD [K03072]
- secE (FOB82_07110): preprotein translocase subunit SecE [K03073]
- secF (FOB82_11760): preprotein translocase subunit SecF [K03074]
- secG (FOB82_12065): preprotein translocase subunit SecG [K03075]
- secY (FOB82_07360): preprotein translocase subunit SecY [K03076]
- ftsY (FOB82_10700): fused signal recognition particle receptor [K03110]
- tatA (FOB82_12445): sec-independent protein translocase protein TatA [K03116]
- tatC (FOB82_12450): sec-independent protein translocase protein TatC [K03118]
- yajC (FOB82_11750): preprotein translocase subunit YajC [K03210]
- yidC (FOB82_05140): YidC/Oxa1 family membrane protein insertase [K03217]
- yidC (FOB82_05400): YidC/Oxa1 family membrane protein insertase [K03217]
